AMP biosynthesis via salvage pathway in Thermococcus siculi

Class: Purine metabolism. Proteins placed by automatic annotation (unreviewed entries).

Sub-pathway: AMP from ADP
Step 1 of 1: adenylate kinase (EC 2.7.4.3). Genes: adk (A3L11_08840, A0A2Z2MNB8)
  AMP + ATP = 2 ADP [RHEA:12973]
